Organism: Petunia axillaris
Source: MapMan bin assignment (PLAZA 5.0)

Genes assigned to this bin (1):
- Peaxi162Scf00668g00118

MapMan bin: Multi-process regulation > ppGpp (hyperphosphorylated guanylate) signalling > ppGpp synthetase (CRSH)
Identifier: 27.13.1
Parent bin: Multi-process regulation > ppGpp (hyperphosphorylated guanylate) signalling
